Organism: Quercus lobata
Source: MapMan bin assignment (PLAZA 5.0)

Genes assigned to this bin (1):
- PPR336 (pentatricopeptide repeat 336)

MapMan bin: Protein biosynthesis > organelle machinery > mitochondrial ribosome > mitochondrial ribosome-associated proteins > regulatory protein (PPR336)
Identifier: 17.7.1.3.2
Parent bin: Protein biosynthesis > organelle machinery > mitochondrial ribosome > mitochondrial ribosome-associated proteins
